Organism: Oryza sativa ssp. indica
Source: MapMan bin assignment (PLAZA 5.0)

Genes assigned to this bin (1):
- OsR498G0409495500.01

MapMan bin: Protein modification > lipidation > glycophosphatidylinositol (GPI) anchor addition > GPI pre-assembly > N-acetylglucosaminyl-phosphatidylinositol de-N-acetylase (PIG-L)
Identifier: 18.3.4.1.2
Parent bin: Protein modification > lipidation > glycophosphatidylinositol (GPI) anchor addition > GPI pre-assembly
